Propanoate degradation in Streptomyces pacificus

Class: Organic acid metabolism. Proteins placed by automatic annotation (unreviewed entries).

Member: aconitate hydratase (EC 4.2.1.3). Genes: acnA (SCWH03_40830, A0A6A0AZI1)
  citrate = D-threo-isocitrate [RHEA:10336]
Member: 3-isopropylmalate dehydratase (EC 4.2.1.33). Genes: leuC (SCWH03_17440, A0A6A0AS49)
  (2R,3S)-3-isopropylmalate = (2S)-2-isopropylmalate [RHEA:32287]
